Organism: Chara braunii
Source: MapMan bin assignment (PLAZA 5.0)

Genes assigned to this bin (4):
CBR_g4194, CBR_g46891, CBR_g22300, CBR_g8947

MapMan bin: Vesicle trafficking > post-Golgi trafficking > clathrin coated vesicle (CCV) machinery > TPLATE cargo co-adaptor complex > component EH
Identifier: 22.3.1.7.7
Parent bin: Vesicle trafficking > post-Golgi trafficking > clathrin coated vesicle (CCV) machinery > TPLATE cargo co-adaptor complex
